Psychrobacter_glaciei_S33_bc28__testmultiplegenomes_RAST_fbamodel_SEED_model (TheMEMOLab/SalmonMicrobialGenomeAtlas_SMGA): Phenylalanine, tyrosine and tryptophan biosynthesis
Organism: Psychrobacter glaciei
19 reactions and 17 genes.
The model file names no subsystems; reactions are grouped by the subsystem or pathway that their identifiers have in BiGG, VMH, KEGG or MetaCyc, so a group may be only a fragment of its pathway.

reaction | equation | compartment | EC | gene rule | PMID
rxn01739_c0: ATP:shikimate 3-phosphotransferase | ATP + Shikimate => ADP + H+ + 3-phosphoshikimate | cytosol_0 | 2.7.1.71 | Psychrobacter_glaciei_S33_bc28__testmultiplegenomes.RAST.CDS.1392 | -
rxn02476_c0: Phosphoenolpyruvate 3 phosphoshikimate 5 O 1 carboxyvinyl transferase | Phosphoenolpyruvate + 3-phosphoshikimate <=> Phosphate + 5-O--1-Carboxyvinyl-3-phosphoshikimate | cytosol_0 | 2.5.1.19 | Psychrobacter_glaciei_S33_bc28__testmultiplegenomes.RAST.CDS.147 or Psychrobacter_glaciei_S33_bc28__testmultiplegenomes.RAST.CDS.147 | -
rxn01255_c0: 5 O 1 Carboxyvinyl 3 phosphoshikimate phosphate lyase chorismate forming | 5-O--1-Carboxyvinyl-3-phosphoshikimate => Phosphate + Chorismate | cytosol_0 | 4.2.3.5 | Psychrobacter_glaciei_S33_bc28__testmultiplegenomes.RAST.CDS.2737 | -
rxn00727_c0: Chorismate pyruvate-lyase (amino-accepting) | L-Glutamine + Chorismate => Pyruvate + L-Glutamate + H+ + Anthranilate | cytosol_0 | 4.1.3.27 | (Psychrobacter_glaciei_S33_bc28__testmultiplegenomes.RAST.CDS.1103 or Psychrobacter_glaciei_S33_bc28__testmultiplegenomes.RAST.CDS.2269) and (Psychrobacter_glaciei_S33_bc28__testmultiplegenomes.RAST.CDS.469 or Psychrobacter_glaciei_S33_bc28__testmultiplegenomes.RAST.CDS.1104) | -
rxn00791_c0: N 5 Phospho D ribosylanthranilate pyrophosphate phosphoribosyl transferase | Anthranilate + PRPP => PPi + H+ + N-5-phosphoribosyl-anthranilate | cytosol_0 | 2.4.2.18 | Psychrobacter_glaciei_S33_bc28__testmultiplegenomes.RAST.CDS.470 | -
rxn02508_c0: N-(5-Phospho-beta-D-ribosyl)anthranilate ketol-isomerase | N-5-phosphoribosyl-anthranilate <=> 1-(2-carboxyphenylamino)-1-deoxyribulose 5-phosphate | cytosol_0 | 5.3.1.24 | Psychrobacter_glaciei_S33_bc28__testmultiplegenomes.RAST.CDS.2341 | -
rxn02507_c0: 1 2 Carboxyphenylamino 1 deoxy D ribulose 5 phosphate carboxy lyasecyclizing | H+ + 1-(2-carboxyphenylamino)-1-deoxyribulose 5-phosphate => H2O + CO2 + Indoleglycerol phosphate | cytosol_0 | 4.1.1.48 | Psychrobacter_glaciei_S33_bc28__testmultiplegenomes.RAST.CDS.471 | -
rxn01682_c0: 1S 2R 1 C indol 3 ylglycerol 3 phosphate D glyceraldehyde 3 phosphate lyase | Indoleglycerol phosphate <=> Glyceraldehyde3-phosphate + indol | cytosol_0 | 4.1.2.8, 4.2.1.20 | Psychrobacter_glaciei_S33_bc28__testmultiplegenomes.RAST.CDS.2345 and Psychrobacter_glaciei_S33_bc28__testmultiplegenomes.RAST.CDS.2342 | -
rxn00474_c0: L serine hydro lyase adding indole L tryptophan forming | L-Serine + indol => H2O + L-Tryptophan | cytosol_0 | 4.2.1.122, 4.2.1.20 | Psychrobacter_glaciei_S33_bc28__testmultiplegenomes.RAST.CDS.2345 and Psychrobacter_glaciei_S33_bc28__testmultiplegenomes.RAST.CDS.2342 | -
rxn01256_c0: Chorismate pyruvatemutase | Chorismate => Prephenate | cytosol_0 | 5.4.99.5 | Psychrobacter_glaciei_S33_bc28__testmultiplegenomes.RAST.CDS.145 or Psychrobacter_glaciei_S33_bc28__testmultiplegenomes.RAST.CDS.145 | -
rxn01268_c0: Prephenate:NAD+ oxidoreductase(decarboxylating) | NAD + Prephenate => NADH + CO2 + p-hydroxyphenylpyruvate | cytosol_0 | 1.3.1.12 | Psychrobacter_glaciei_S33_bc28__testmultiplegenomes.RAST.CDS.147 or Psychrobacter_glaciei_S33_bc28__testmultiplegenomes.RAST.CDS.147 | -
rxn01269_c0: Prephenate:NADP+ oxidoreductase(decarboxylating) | NADP + Prephenate => NADPH + CO2 + p-hydroxyphenylpyruvate | cytosol_0 | 1.3.1.13 | Psychrobacter_glaciei_S33_bc28__testmultiplegenomes.RAST.CDS.147 | -
rxn01000_c0: prephenate hydro lyase decarboxylating phenylpyruvate forming | H+ + Prephenate => H2O + CO2 + Phenylpyruvate | cytosol_0 | 4.2.1.51, 4.2.1.91 | Psychrobacter_glaciei_S33_bc28__testmultiplegenomes.RAST.CDS.145 or Psychrobacter_glaciei_S33_bc28__testmultiplegenomes.RAST.CDS.145 | -
rxn00726_c0: chorismate pyruvate lyase amino accepting anthranilate forming | NH3 + Chorismate => H2O + Pyruvate + H+ + Anthranilate | cytosol_0 | 4.1.3.27 | (Psychrobacter_glaciei_S33_bc28__testmultiplegenomes.RAST.CDS.1103 or Psychrobacter_glaciei_S33_bc28__testmultiplegenomes.RAST.CDS.2269) and (Psychrobacter_glaciei_S33_bc28__testmultiplegenomes.RAST.CDS.469 or Psychrobacter_glaciei_S33_bc28__testmultiplegenomes.RAST.CDS.1104) | -
rxn01740_c0: Shikimate NADP plus 3 oxidoreductase | NADP + Shikimate <=> NADPH + H+ + 3-Dehydroshikimate | cytosol_0 | 1.1.1.25, 1.1.1.282 | Psychrobacter_glaciei_S33_bc28__testmultiplegenomes.RAST.CDS.1934 | -
rxn01332_c0: Phosphoenolpyruvate D erythrose 4 phosphate C 1 carboxyvinyltransferase phosphate hydrolysing 2 carboxy 2 oxoethyl forming | H2O + Phosphoenolpyruvate + D-Erythrose4-phosphate => Phosphate + DAHP | cytosol_0 | 2.5.1.54, 4.1.2.15 | Psychrobacter_glaciei_S33_bc28__testmultiplegenomes.RAST.CDS.40 | -
rxn02212_c0: 2 Dehydro 3 deoxy D arabino heptonate 7 phosphate phosphate lyase cyclyzing | DAHP => Phosphate + 5-Dehydroquinate | cytosol_0 | 4.2.3.4 | Psychrobacter_glaciei_S33_bc28__testmultiplegenomes.RAST.CDS.1391 | -
rxn02213_c0: 3-Dehydroquinate hydro-lyase | 5-Dehydroquinate => H2O + 3-Dehydroshikimate | cytosol_0 | 4.2.1.10 | Psychrobacter_glaciei_S33_bc28__testmultiplegenomes.RAST.CDS.509 | -
rxn00525_c0: L-arogenate:NAD+ oxidoreductase | NAD + Pretyrosine => NADH + CO2 + L-Tyrosine | cytosol_0 | 1.3.1.43, 1.3.1.79 | Psychrobacter_glaciei_S33_bc28__testmultiplegenomes.RAST.CDS.147 | -